Putative Transporters in Streptomyces canus DSM 40275
Subsystem of EMBL GEMs Streptomyces canus DSM 40275, a genome-scale metabolic model of Streptomyces canus DSM 40275. It holds 3 reactions and 2 genes.
The model file names no subsystems; reactions are grouped by the subsystem or pathway that their identifiers have in BiGG, VMH, KEGG or MetaCyc, so a group may be only a fragment of its pathway.

reaction | equation | compartment | EC | gene rule | PMID
D-glucarate transport via proton symport, reversible | D-Glucarate [extracellular space] + H+ [extracellular space] <=> D-Glucarate [cytosol] + H+ [cytosol] | several | - | WP_062040858.1 | -
3-hydroxycinnamic acid transport via proton symport, reversible | 3-hydroxycinnamic acid [extracellular space] + H+ [extracellular space] <=> 3-hydroxycinnamic acid [cytosol] + H+ [cytosol] | several | - | WP_062043225.1 | -
3-(3-hydroxyphenyl)propionate transport via proton symport, reversible | 3-(3-hydroxy-phenyl)propionate [extracellular space] + H+ [extracellular space] <=> 3-(3-hydroxy-phenyl)propionate [cytosol] + H+ [cytosol] | several | - | WP_062043225.1 | -

Genes: WP_062040858.1, WP_062043225.1